EMBL GEMs Serinicoccus chungangensis CD08 5: Sulfur metabolism
Organism: Serinicoccus chungangensis CD08 5
4 reactions and 4 genes.
The model file names no subsystems; reactions are grouped by the subsystem or pathway that their identifiers have in BiGG, VMH, KEGG or MetaCyc, so a group may be only a fragment of its pathway.

- H2O + Bimane conjugated mycothiol (mtb) => 1D-myo-inositol 2-deoxy-D-glucopyranoside + Acetyl-cystine-bimane in the cytosol. MSHAMID, encoded by WP_058890845.1.
- Acetyl-CoA + Cys-1D-myo-inositol 2-deoxy-D-glucopyranoside => CoA + Mycothiol (reduced) in the cytosol. Mycothiol synthase, encoded by WP_083518596.1.
- 3 H2O + 3 NADP+ + Methanethiol <=> 4 H+ + Methanesulfonate + 3 NADPH in the cytosol. Metanesulfonate reductase  NADPH2 (EC 1.8.2.2), no gene assigned.
- 5 H+ + 3 NADPH + Sulfite => 3 H2O + Hydrogen sulfide + 3 NADP+ in the cytosol. Sulfite reductase (NADPH2) (EC 1.8.1.2), encoded by WP_058891280.1 and WP_058891282.1.

Genes: WP_058890845.1, WP_083518596.1, WP_058891280.1, WP_058891282.1